Dimethylallyl diphosphate biosynthesis in Pseudomonas duriflava

Class: Isoprenoid biosynthesis. Proteins placed by automatic annotation (unreviewed entries).

Sub-pathway: dimethylallyl diphosphate from (2E)-4-hydroxy-3-methylbutenyl diphosphate
Step 1 of 1: 4-hydroxy-3-methylbut-2-enyl diphosphate reductase (EC 1.17.7.4). Genes: ispH (IQ22_02189, A0A562QE61)
  dimethylallyl diphosphate + 2 oxidized [2Fe-2S]-[ferredoxin] + H2O = (2E)-4-hydroxy-3-methylbut-2-enyl diphosphate + 2 reduced [2Fe-2S]-[ferredoxin] + 2 H(+) [RHEA:24825]
  isopentenyl diphosphate + 2 oxidized [2Fe-2S]-[ferredoxin] + H2O = (2E)-4-hydroxy-3-methylbut-2-enyl diphosphate + 2 reduced [2Fe-2S]-[ferredoxin] + 2 H(+) [RHEA:24488]
